# Protein homeostasis > ubiquitin-proteasome system > ubiquitin-fold protein deconjugation > ubiquitin deconjugation > UBP deubiquitinase activities > deubiquitinase (UBP3-4)

Organism: Capsicum annuum
Source: MapMan bin assignment (PLAZA 5.0)

Genes assigned to this bin (2):
- CAN.G18.8
- CAN.G523.66

Identifier: 19.2.3.1.1.2
Parent bin: Protein homeostasis > ubiquitin-proteasome system > ubiquitin-fold protein deconjugation > ubiquitin deconjugation > UBP deubiquitinase activities
